Trehalose biosynthesis in Alteraurantiacibacter aquimixticola

Class: Glycan biosynthesis. Proteins placed by automatic annotation (unreviewed entries).

Member: trehalose-phosphatase (EC 3.1.3.12). Genes: otsB (E5222_06070, A0A4T3F408)
  alpha,alpha-trehalose 6-phosphate + H2O = alpha,alpha-trehalose + phosphate [RHEA:23420]
